Organism: Solanum lycopersicum

Receptors in cell-cell communication lists:
- K4B2K2: listed by PlantPhoneDB; from orthologs
- K4B2K3: listed by PlantPhoneDB; from orthologs
- K4B2K4: listed by PlantPhoneDB; from orthologs
- K4BYX1: listed by PlantPhoneDB; from orthologs

Ligand: K4B1L5